Methylglyoxal degradation in Acinetobacter pseudolwoffii

Class: Secondary metabolite metabolism. Proteins placed by automatic annotation (unreviewed entries).

Sub-pathway: (R)-lactate from methylglyoxal
Step 1 of 2: lactoylglutathione lyase (EC 4.4.1.5). Genes: F906_01653 (N9M8F7)
  (R)-S-lactoylglutathione = methylglyoxal + glutathione [RHEA:19069]
Step 2 of 2: hydroxyacylglutathione hydrolase (EC 3.1.2.6). Genes: gloB (F906_01577, N9KR68)
  an S-(2-hydroxyacyl)glutathione + H2O = a 2-hydroxy carboxylate + glutathione + H(+) [RHEA:21864]
